Vesicle trafficking > post-Golgi trafficking > vesicle tethering > HOPS/CORVET tethering complexes > component VPS11
Solanum tuberosum, MapMan bin assignment (PLAZA 5.0)

Identifier: 22.3.4.9.1
Parent bin: Vesicle trafficking > post-Golgi trafficking > vesicle tethering > HOPS/CORVET tethering complexes

Genes assigned to this bin (1):
- LOC102588597 (vacuolar protein-sorting-associated protein 11 homolog)
